Pathway: Mycolic acid biosynthesis - Acetobacter orientalis
KEGG pathway aot00074
Organism: Acetobacter orientalis (Prokaryotes > Bacteria > Alphaproteobacteria > Acetobacter)
Derived from the reference map by orthology, which does not show that the pathway is active here.
Class: Metabolism > Lipid metabolism

## Reactions
Malonyl-CoA + Acyl-carrier protein => Malonyl-[acyl-carrier protein]. Malonyl-CoA + Acyl-carrier protein <=> CoA + Malonyl-[acyl-carrier protein] (R01626, EC 2.3.1.39). Catalysed by [acyl-carrier-protein] S-malonyltransferase: AcetOri_orf00389.
Apo-[acyl-carrier protein] => Acyl-carrier protein. CoA + Apo-[acyl-carrier protein] <=> Adenosine 3',5'-bisphosphate + Acyl-carrier protein (R01625, EC 2.7.8.7). Catalysed by holo-[acyl-carrier protein] synthase: AcetOri_orf01746.

## Other genes on the map
AcetOri_orf00385: acyl carrier protein [K02078]
AcetOri_orf00974: acyl carrier protein [K02078]
AcetOri_orf02570: acyl carrier protein [K02078]
